Organism: Enhydra lutris kenyoni. Proteins placed by automatic annotation (unreviewed entries).

Sub-pathway: S-adenosylmethioninamine from S-adenosyl-L-methionine
Step 1 of 1: adenosylmethionine decarboxylase (EC 4.1.1.50). Genes: LOC111158297 (A0A2Y9KQF0)
  S-adenosyl-L-methionine + H(+) = S-adenosyl 3-(methylsulfanyl)propylamine + CO2 [RHEA:15981]

Pathway: S-adenosylmethioninamine biosynthesis (amine and polyamine biosynthesis) in Enhydra lutris kenyoni.
